Pentose phosphate pathway in Rosistilla carotiformis

Class: Carbohydrate degradation. Proteins placed by automatic annotation (unreviewed entries).

Sub-pathway: D-glyceraldehyde 3-phosphate and beta-D-fructose 6-phosphate from D-ribose 5-phosphate and D-xylulose 5-phosphate (non-oxidative stage)
Step 2 of 3: transaldolase (EC 2.2.1.2). Genes: tal_2 (Poly24_47090, A0A518JZJ8)
  D-sedoheptulose 7-phosphate + D-glyceraldehyde 3-phosphate = D-erythrose 4-phosphate + beta-D-fructose 6-phosphate [RHEA:17053]

Sub-pathway: D-ribulose 5-phosphate from D-glucose 6-phosphate (oxidative stage)
Step 1 of 3: glucose-6-phosphate dehydrogenase (NADP(+)) (EC 1.1.1.49); glucose-6-phosphate dehydrogenase [NAD(P)(+)] (EC 1.1.1.363). Genes: zwf (Poly24_16800, A0A518JR09)
  D-glucose 6-phosphate + NADP(+) = 6-phospho-D-glucono-1,5-lactone + NADPH + H(+) [RHEA:15841]
Step 2 of 3: 6-phosphogluconolactonase (EC 3.1.1.31). Genes: pgl_2 (Poly24_22370, A0A518JSL6)
  6-phospho-D-glucono-1,5-lactone + H2O = 6-phospho-D-gluconate + H(+) [RHEA:12556]
Step 3 of 3: phosphogluconate dehydrogenase (NADP(+)-dependent, decarboxylating) (EC 1.1.1.44). Genes: gndA (Poly24_21080, A0A518JS76)
  6-phospho-D-gluconate + NADP(+) = D-ribulose 5-phosphate + CO2 + NADPH [RHEA:10116]
